Organism: Geomicrobium halophilum. Proteins placed by automatic annotation (unreviewed entries).

Sub-pathway: CDP-diacylglycerol from sn-glycerol 3-phosphate
Step 3 of 3: phosphatidate cytidylyltransferase (EC 2.7.7.41). Genes: HNR44_001226 (A0A841PK80)
  a 1,2-diacyl-sn-glycero-3-phosphate + CTP + H(+) = a CDP-1,2-diacyl-sn-glycerol + diphosphate [RHEA:16229]

Pathway: CDP-diacylglycerol biosynthesis (phospholipid metabolism) in Geomicrobium halophilum.
